Glyoxylate and dicarboxylate metabolism - Methylococcus geothermalis
KEGG pathway metu00630
Organism: Methylococcus geothermalis (Prokaryotes > Bacteria > other Gammaproteobacteria > Methylococcus)
Genes are placed on KEGG's reference pathway by orthology. The organism may not use every step.
Class: Metabolism > Carbohydrate metabolism

[Photorespiration (module M00532, partly present)]
(1) D-Ribulose 1,5-bisphosphate => 2-Phosphoglycolate + 3-Phospho-D-glycerate. D-Ribulose 1,5-bisphosphate + Oxygen <=> 3-Phospho-D-glycerate + 2-Phosphoglycolate (R03140, EC 4.1.1.39). Catalysed by ribulose-bisphosphate carboxylase large chain: GNH96_04105; ribulose-bisphosphate carboxylase small chain: GNH96_04100.
(2) 2-Phosphoglycolate => Glycolate. 2-Phosphoglycolate + H2O <=> Glycolate + Orthophosphate (R01334, EC 3.1.3.18). Catalysed by phosphoglycolate phosphatase: GNH96_05085.
(3) Glycolate + Oxygen <=> Glyoxylate + Hydrogen peroxide (R00475, EC 1.1.3.15). Catalysed by glycolate dehydrogenase FAD-linked subunit: GNH96_09165; glycolate dehydrogenase FAD-binding subunit: glcE (GNH96_09170); glycolate dehydrogenase iron-sulfur subunit: glcF (GNH96_09175), GNH96_10385.
(4) Hydrogen peroxide => Oxygen. Reaction R00009. No gene is listed for this step.
(5) From the product of step 3: Glyoxylate + L-Glutamate => 2-Oxoglutarate + Glycine. Glycine + 2-Oxoglutarate <=> Glyoxylate + L-Glutamate (R00372, EC 2.6.1.44). Catalysed by alanine-glyoxylate transaminase / serine-glyoxylate transaminase / serine-pyruvate transaminase: GNH96_10545.
- Alternative to step 5: Glyoxylate => Glycine. L-Alanine + Glyoxylate <=> Pyruvate + Glycine (R00369, EC 2.6.1.44). Catalysed by alanine-glyoxylate transaminase / serine-glyoxylate transaminase / serine-pyruvate transaminase: GNH96_10545.
(6) Glycine => L-Serine. 5,10-Methylenetetrahydrofolate + Glycine + H2O <=> Tetrahydrofolate + L-Serine (R00945, EC 2.1.2.1). Catalysed by glycine hydroxymethyltransferase: GNH96_07375.
(7) L-Serine + Glyoxylate <=> Hydroxypyruvate + Glycine (R00588, EC 2.6.1.45). Catalysed by alanine-glyoxylate transaminase / serine-glyoxylate transaminase / serine-pyruvate transaminase: GNH96_10545.
(8) Hydroxypyruvate => D-Glycerate. Reaction R01388 or R01392. No gene is listed for this step.
(9) D-Glycerate => 3-Phospho-D-glycerate. ATP + D-Glycerate <=> ADP + 3-Phospho-D-glycerate (R01514, EC 2.7.1.31). Catalysed by D-glycerate 3-kinase: GNH96_10555.
(10) From the product of step 7: Glycine => Ammonia. Glycine + Tetrahydrofolate + NAD+ <=> 5,10-Methylenetetrahydrofolate + Ammonia + CO2 + NADH + H+ (R01221, EC 1.4.1.27). Catalysed by glycine cleavage system P protein (glycine dehydrogenase) subunit 1: GNH96_01625; glycine cleavage system P protein (glycine dehydrogenase) subunit 2: GNH96_01630; dihydrolipoyl dehydrogenase: lpdA (GNH96_01150); glycine cleavage system T protein (aminomethyltransferase): gcvT (GNH96_01620); glycine cleavage system H protein: gcvH (GNH96_02590).

[Glyoxylate cycle (module M00012, partly present)]
(1) Acetyl-CoA + Oxaloacetate <=> Citrate. Citrate + CoA <=> Acetyl-CoA + H2O + Oxaloacetate (R00351, EC 2.3.3.1). Catalysed by citrate synthase: GNH96_04795.
(2) Citrate <=> cis-Aconitate. Citrate <=> cis-Aconitate + H2O (R01325, EC 4.2.1.3). Catalysed by aconitate hydratase 2 / 2-methylisocitrate dehydratase: acnB (GNH96_05500).
(3) cis-Aconitate <=> Isocitrate. Isocitrate <=> cis-Aconitate + H2O (R01900, EC 4.2.1.3). Catalysed by aconitate hydratase 2 / 2-methylisocitrate dehydratase: acnB.
(4) Isocitrate => Glyoxylate. Reaction R00479. No gene is listed for this step.
(5) Acetyl-CoA + Glyoxylate => (S)-Malate. L-Malyl-CoA <=> Acetyl-CoA + Glyoxylate (R00473, EC 4.1.3.24). Catalysed by malyl-CoA/(S)-citramalyl-CoA lyase: GNH96_10430. Then: L-Malyl-CoA + H2O <=> (S)-Malate + CoA (R10612). No gene is listed for this reaction.
(6) (S)-Malate <=> Oxaloacetate. (S)-Malate + NAD+ <=> Oxaloacetate + NADH + H+ (R00342, EC 1.1.1.37). Catalysed by malate dehydrogenase: GNH96_15125.

[Further reactions]
- L-erythro-3-Methylmalyl-CoA => Propanoyl-CoA + Glyoxylate. Propanoyl-CoA + Glyoxylate <=> L-erythro-3-Methylmalyl-CoA (R00934, EC 4.1.3.24). Catalysed by malyl-CoA/(S)-citramalyl-CoA lyase: GNH96_10430.
- Formate <=> CO2. Formate + NAD+ <=> H+ + CO2 + NADH (R00519, EC 1.17.1.9). Catalysed by formate dehydrogenase major subunit: GNH96_11425, fdnG (GNH96_11895); formate dehydrogenase iron-sulfur subunit: GNH96_11420, fdxH (GNH96_11910); formate dehydrogenase subunit delta: GNH96_11435; formate dehydrogenase subunit gamma: GNH96_11415, GNH96_11915.
- (S)-Malate => L-Malyl-CoA. ATP + (S)-Malate + CoA <=> ADP + Orthophosphate + L-Malyl-CoA (R01256, EC 6.2.1.9). Catalysed by malate-CoA ligase subunit beta: sucC (GNH96_10425).
- Glycolate => Glyoxylate. Glycolate + Acceptor <=> Glyoxylate + Reduced acceptor (R00476, EC 1.1.99.14). Catalysed by glycolate dehydrogenase FAD-linked subunit: GNH96_09165; glycolate dehydrogenase FAD-binding subunit: glcE; glycolate dehydrogenase iron-sulfur subunit: glcF, GNH96_10385.
- L-Glutamate => L-Glutamine. ATP + L-Glutamate + Ammonia <=> ADP + Orthophosphate + L-Glutamine (R00253, EC 6.3.1.2). Catalysed by glutamine synthetase: GNH96_09475.
- L-Glutamine + 2-Oxoglutarate => L-Glutamate. 2 L-Glutamate + 2 Oxidized ferredoxin <=> L-Glutamine + 2-Oxoglutarate + 2 Reduced ferredoxin + 2 H+ (R00021, EC 1.4.7.1). Catalysed by glutamate synthase (ferredoxin): gltB (GNH96_06955).
- Acetate => Acetyl-CoA. ATP + Acetate + CoA <=> AMP + Diphosphate + Acetyl-CoA (R00235, EC 6.2.1.1). Catalysed by acetyl-CoA synthetase: acs (GNH96_06930).
- 4-Hydroxy-2-oxoglutarate <=> Pyruvate + Glyoxylate (R00470, EC 4.1.3.42). Catalysed by 2-dehydro-3-deoxyphosphogluconate aldolase / (4S)-4-hydroxy-2-oxoglutarate aldolase: eda (GNH96_02525).

[Compounds on the reference map, across all species]
Oxygen; CO2; Ammonia; Pyruvate; Acetyl-CoA; L-Glutamate; 2-Oxoglutarate; Hydrogen peroxide; Acetate; Oxaloacetate; Glycine; Succinate; Glyoxylate; Formate; L-Glutamine; L-Serine; Succinyl-CoA; Propanoyl-CoA; Glycerone phosphate; Butanoyl-CoA; (S)-Malate; Citrate; Glycolate; Hydroxypyruvate; 3-Phospho-D-glycerate; Oxalate; D-Glycerate; Glycolaldehyde; Isocitrate; Oxalyl-CoA; Acetoacetyl-CoA; cis-Aconitate; meso-Tartaric acid; 2-Phospho-D-glycerate; (S)-Methylmalonyl-CoA; Formyl-CoA; Crotonoyl-CoA; Pentanoyl-CoA; (R,R)-Tartaric acid; Dihydroxyfumarate; 2-Phosphoglycolate; 4-Hydroxy-2-oxoglutarate; 2-Hydroxy-3-oxopropanoate; D-Ribulose 1,5-bisphosphate; (R)-Methylmalonyl-CoA; Ethylene glycol; Mesaconate; 3-Ethylmalate; 3-Oxalomalate; 3-Propylmalate; Formyl phosphate; 2-Hydroxy-3-oxoadipate; 2-Hydroxy-3-oxosuccinate; trans-2,3-Epoxysuccinate; (R)-3-Hydroxybutanoyl-CoA; L-threo-3-Methylaspartate; L-Malyl-CoA; L-erythro-3-Methylmalyl-CoA; 2-Methylfumaryl-CoA; N-Formylderivatives; (2S)-Ethylmalonyl-CoA; (2S)-Methylsuccinyl-CoA; (2R)-Ethylmalonyl-CoA; D-Ribulose 1-phosphate

[Modules complete in this genome]
- Glycine cleavage system (M00621)

[Related pathways]
- Glycolysis / Gluconeogenesis; Citrate cycle (TCA cycle); Pentose phosphate pathway; Ascorbate and aldarate metabolism; Fatty acid degradation; Purine metabolism; Alanine, aspartate and glutamate metabolism; Glycine, serine and threonine metabolism; Pyruvate metabolism; Carbon fixation by Calvin cycle; Vitamin B6 metabolism; Nitrogen metabolism
